CDP-diacylglycerol biosynthesis in Gracilibacillus salitolerans

Class: Phospholipid metabolism. Proteins placed by automatic annotation (unreviewed entries).

Sub-pathway: CDP-diacylglycerol from sn-glycerol 3-phosphate
Step 3 of 3: phosphatidate cytidylyltransferase (EC 2.7.7.41). Genes: GI584_11230 (A0A5Q2TKG4)
  a 1,2-diacyl-sn-glycero-3-phosphate + CTP + H(+) = a CDP-1,2-diacyl-sn-glycerol + diphosphate [RHEA:16229]
